Glycosylphosphatidylinositol-anchor biosynthesis in Aspergillus candidus

Class: Glycolipid biosynthesis. Proteins placed by automatic annotation (unreviewed entries).

Other members. Genes: BDW47DRAFT_114100 (A0A2I2EYA7), BDW47DRAFT_77550 (A0A2I2F1K3), BDW47DRAFT_70669 (A0A2I2F2K0), BDW47DRAFT_110968 (A0A2I2F3B0), BDW47DRAFT_60111 (A0A2I2F4U7), BDW47DRAFT_110013 (A0A2I2F532), BDW47DRAFT_132465 (A0A2I2F8Y0), BDW47DRAFT_107143 (A0A2I2F9B4), BDW47DRAFT_118024 (A0A2I2F9U3), BDW47DRAFT_106815 (A0A2I2FA91), BDW47DRAFT_31751 (A0A2I2FBV1), BDW47DRAFT_22877 (A0A2I2FCT3), BDW47DRAFT_104727 (A0A2I2FDJ7), BDW47DRAFT_131175 (A0A2I2FDZ2), BDW47DRAFT_116768 (A0A2I2FES8), BDW47DRAFT_88640 (A0A2I2FIR0), BDW47DRAFT_1993 (A0A2I2FPK9)
